Protein modification > targeting peptide maturation > plastid > carboxy-terminal processing peptidase (CtpA)
Capsicum annuum, MapMan bin assignment (PLAZA 5.0)

Identifier: 18.11.3.3
Parent bin: Protein modification > targeting peptide maturation > plastid

Genes assigned to this bin (3):
- CAN.G115.8
- CAN.G257.42
- CAN.G566.5
